rosmarinic acid biosynthesis I

Organism: Oryza barthii
Source: ObarthiiCyc enzyme list, placed on PMN pathways by enzyme name (computationally predicted pathway/genome database)

Reactions in order:
1. L-phenylalanine => trans-cinnamate + ammonium (EC 4.3.1.25, 4.3.1.24; PHENYLALANINE-AMMONIA-LYASE-RXN)
   enzyme: phenylalanine ammonia-lyase, encoded by OBART08G10040, OBART12G13980, OBART12G14000, OBART05G17310, OBART04G18850, OBART04G18860, OBART04G18870, OBART02G24730, OBART02G24760, OBART02G24770, OBART02G24780
2. H+ + trans-cinnamate + dioxygen + NADPH => H2O + NADP+ + 4-coumarate (EC 1.14.13.11; TRANS-CINNAMATE-4-MONOOXYGENASE-RXN)
   enzyme: cinnamate 4-hydroxylase, encoded by OBART05G11670, OBART01G35270, OBART02G16220, OBART02G16230
3. 4-coumarate + coenzyme A + ATP => (E)-4-coumaroyl-CoA + AMP + diphosphate (EC 6.2.1.12; 4-COUMARATE--COA-LIGASE-RXN)
   enzyme: 4-coumarate--CoA ligase, encoded by OBART03G04080, OBART08G07460, OBART06G23310, OBART08G16570, OBART07G10280, OBART09G19190, OBART02G05870, OBART02G24240, OBART02G28930
4. (R+)-3-(4-hydroxyphenyl)lactate + (E)-4-coumaroyl-CoA => 4-coumaroyl-4'-hydroxyphenyllactate + coenzyme A (EC 2.3.1.-; RXN-7626)
   no enzyme is linked to this step in the database
5. 4-coumaroyl-4'-hydroxyphenyllactate + a reduced [NADPH-hemoprotein reductase] + dioxygen => 4-coumaroyl-3',4'-dihydroxyphenyllactate + an oxidized [NADPH-hemoprotein reductase] + H2O (EC 1.14.14.-; RXN-7630)
   no enzyme is linked to this step in the database
6. 4-coumaroyl-3',4'-dihydroxyphenyllactate + a reduced [NADPH-hemoprotein reductase] + dioxygen => rosmarinate + an oxidized [NADPH-hemoprotein reductase] + H2O (EC 1.14.14.-; RXN-7631)
   no enzyme is linked to this step in the database
7. 4-coumaroyl-4'-hydroxyphenyllactate + a reduced [NADPH-hemoprotein reductase] + dioxygen => caffeoyl-4'-hydroxyphenyllactate + an oxidized [NADPH-hemoprotein reductase] + H2O (EC 1.14.14.-; RXN-7628)
   no enzyme is linked to this step in the database
   follows step 4
8. caffeoyl-4'-hydroxyphenyllactate + a reduced [NADPH-hemoprotein reductase] + dioxygen => rosmarinate + an oxidized [NADPH-hemoprotein reductase] + H2O (EC 1.14.14.-; RXN-7629)
   no enzyme is linked to this step in the database
9. L-tyrosine + 2-oxoglutarate <=> 3-(4-hydroxyphenyl)pyruvate + L-glutamate (EC 2.6.1.1, 2.6.1.57, 2.6.1.5, 2.6.1.27; TYROSINE-AMINOTRANSFERASE-RXN)
   enzyme: tyrosine aminotransferase, encoded by OBART01G05050, OBART02G13500
10. 3-(4-hydroxyphenyl)pyruvate + NAD(P)H + H+ => (R+)-3-(4-hydroxyphenyl)lactate + NAD(P)+ (EC 1.1.1.237; 1.1.1.222-RXN)
   enzyme: (R+)-3-(4-hydroxyphenyl)lactate:NADP+ oxidoreductase, encoded by OBART08G16410, OBART01G08080

Genes (28): OBART08G10040, OBART12G13980, OBART12G14000, OBART05G17310, OBART04G18850, OBART04G18860, OBART04G18870, OBART02G24730, OBART02G24760, OBART02G24770, OBART02G24780, OBART05G11670, OBART01G35270, OBART02G16220, OBART02G16230, OBART03G04080, OBART08G07460, OBART06G23310, OBART08G16570, OBART07G10280, OBART09G19190, OBART02G05870, OBART02G24240, OBART02G28930, OBART01G05050, OBART02G13500, OBART08G16410, OBART01G08080

Identifier: PWY-5048
Pathway class: Rosmarinate Biosynthesis
Part of: superpathway of rosmarinic acid biosynthesis
Linked pathways: L-tyrosine -> rosmarinic acid biosynthesis II -> L-tyrosine biosynthesis II
Expected taxonomic range: Tracheophyta
Expected taxonomic range: Tracheophyta
References: PMID 12482446, 12721853, 16133208, 11943155, 5484678, 15284489

Summary (from the reference record of this pathway):
General background: Rosmarinic acid (RA) is an ester of caffeic acid and 3,4-dihydrophenyllactic acid and is widely spread in species of the Lamiaceae and Boraginaceae [PMID 12482446] but also occurs in lower plants such as ferns and hornworts [PMID 12721853]. Beside rosmarinic acid its 3'-O-β-glucoside (rosmarinic acid 3'-O-β-glucoside) has been identified in the hornwort Anthoceros agrestis [PMID 16133208] accumulating up to 1% of the cell dry weight. Other rosmarinic acid derivatives of biological importance are lithospermic acid, a conjugate of rosmarinic acid and caffeic acid, and lithospermic acid B a dimer of rosmarinic acid [PMID 12482446]. The biosynthesis of rosmarinic acid has been extensively studied for two reasons. Rosmarinic acid has been shown to be a useful compound with regard to medicine virtue and as food additive. In addition, RA is considered as a preformed, constitutively accumulated compound involved in the defense against microbes. The other reason was the challenge to unravel the interesting biosynthesis consisting of two parallel biosynthetic pathways that have to be regulated in a coordinated manner [PMID 11943155]. About the pathway: The first report about the biosynthetic route of rosmarinic acid was published in 1970 [PMID 5484678] demonstrating the involvement of two aromatic amino acids, L-tyrosine and L-phenylalanine in the biogenesis of rosmarinate. Since then the entire pathway has been elucidated, mostly in Coleus blumei (syn. Solenostemon scutellarioides - Lamiaceae family) including most of the involved enzymatic steps. Coumaroyl-CoA is one of the essential components being used for the assembly of rosmarinic acid. It is derived from L-phenylalanine in three well characterized enzymatic steps in plants catalyzed by L-phenylalanine-ammonia-lyase (PAL), cinnamic acid 4-hydroxylase (C4H) and 4-coumaric acid-CoA ligase (4CL) (compare phenylpropanoid biosynthesis, initial reactions). Some of those enzymes have been purified from lower plants like hornworts as well [PMID 12721853] indicating that the general biosynthetic route of rosmarinic acid seems to be identical in higher and lower plants. The other metabolic branch contributing to the biosynthesis of RA originates from L-tyrosine resulting in the formation of 4-hydroxyphenyllactate (4HPL). The two moieties of the parallel pathways are connected by rosmarinic acid synthase (RAS) catalyzing a transesterification reaction. The RAS accepted caffeoyl-CoA and 3,4-dihydroxyphenyllactic acid (DHPL) resulting in the formation of rosmarinic acid. It should be noted that only the R(+)-stereoisomer of 3,4-dihydroxyphenyllactic acid is accepted by the RAS. On the other side 4-coumaroyl-CoA and either DHPL or its monohydroxylated isomer, 4-hydroxyphenyllactic acid (pHPL) was converted to their corresponding coumaroyl-hydroxyphenyllactates. The enzymatic capability of RAS and the precedent enzyme hydroxypuruvate reductase [PMID 15284489] to accept different substrates (mono- or dihydroxylated forms of phenyllactates/phenylacetates) prompted the proposition for a potential second biosynthetic route for RA (rosmarinic acid biosynthesis II). The last steps in this pathway are catalyzed by two cytochrome P450 dependent monooxygenases introducing hydroxyl groups to the 3- and 3'-position of 4-coumaroyl-4'-hydroxyphenyllactate [PMID 11943155]. Whereas the 3-hydroxylation of this hydroxycinnamic acid ester has been established the 3'-hydroxylation has yet to be fully characterized.
